Carbohydrate-active enzymes of one genome, by CAZy family (locus or protein name [GenBank protein]).
Glycoside Hydrolases (GH) in 53 proteins; GlycosylTransferases (GT) in 43 proteins; Carbohydrate Esterases (CE) in 6 proteins; Carbohydrate-Binding Modules (CBM) in 8 proteins

GH1
  F7D03_04500 [QEX67863.1]
  F7D03_03500 [QEX67683.1]
  F7D03_09330 [QEX68734.1]
  F7D03_22710 [QEX71141.1]
GH2
  F7D03_05940 (EbgA) [QEX68108.1]
  F7D03_15015 [QEX69759.1]
  F7D03_23105 (UidA) [QEX71211.1]
GH3
  F7D03_00795 (BglX) [QEX67192.1]
  F7D03_19170 (NagZ) [QEX70513.1]
GH4
  F7D03_09125 (fragment) [QEX68697.1]
  F7D03_23710 [QEX71323.1]
  F7D03_11585 (MelA) [QEX69137.1]
GH8
  F7D03_08185 (BcsZ) [QEX68526.1]
GH13
  F7D03_08440 (MalS) [QEX68570.1]
  F7D03_21300 [QEX70886.1]
  F7D03_12230 (TreC) [QEX69256.1]
  F7D03_24650 (AmyA) [QEX71496.1]
GH23
  F7D03_02795 (MltF) [QEX67565.1]
  F7D03_12905 (SltY) [QEX69379.1]
  F7D03_20290 (EmtA) [QEX70715.1]
  F7D03_04840 (MltC) [QEX71674.1]
GH23+CBM50+CBM50
  F7D03_14020 (MltD) [QEX69580.1]
GH24
  F7D03_00580 [QEX67154.1]
  F7D03_16065 [QEX69956.1]
  F7D03_14190 [QEX69611.1]
  F7D03_21720 [QEX70963.1]
  F7D03_19455 [QEX70564.1]
  F7D03_20845 [QEX70808.1]
GH25
  F7D03_00290 [QEX67105.1]
GH31
  F7D03_08915 (YicI) [QEX68659.1]
GH32
  F7D03_01830 [QEX67389.1]
GH37
  F7D03_08125 (TreF) [QEX68514.1]
  F7D03_20310 [QEX70719.1]
GH38
  F7D03_17140 (MngB) [QEX70147.1]
GH63
  F7D03_05960 [QEX68112.1]
GH65
  F7D03_21335 (YcjT) [QEX70893.1]
GH73
  F7D03_19045 (FlgJ) [QEX70490.1]
GH77
  F7D03_07585 (MalQ) [QEX68415.1]
GH102
  F7D03_03985 (MltA) [QEX67776.1]
GH103
  F7D03_03425 (MltB) [QEX67668.1]
GH104
  F7D03_00110 [QEX67070.1]
  F7D03_10445 [QEX68934.1]
  F7D03_19930 [QEX70649.1]
GH127
  F7D03_08515 [QEX68585.1]
GH186
  F7D03_18870 (MdoG) [QEX71775.1]
  F7D03_22155 [QEX71044.1]
GHnc
  F7D03_08435 [QEX68569.1]
  F7D03_04205 [QEX67813.1]
  F7D03_19120 (YceG) [QEX70505.1]
GT2
  F7D03_08195 (BcsA) [QEX68528.1]
  F7D03_08755 [QEX68629.1]
  F7D03_08720 (WaaH) [QEX68622.1]
  F7D03_01350 (ArnC) [QEX67296.1]
  F7D03_15095 [QEX69773.1]
  F7D03_18755 (PgaC) [QEX70439.1]
  F7D03_25330 (WcaA) [QEX71614.1]
  F7D03_25235 [QEX71596.1]
  F7D03_25310 (WcaE) [QEX71610.1]
  F7D03_18875 (MdoH) [QEX70459.1]
GT4
  F7D03_08785 [QEX68635.1]
  F7D03_25215 [QEX71592.1]
  F7D03_25210 [QEX71591.1]
  F7D03_25255 (WcaL) [QEX71600.1]
  F7D03_25285 (WcaI) [QEX71606.1]
  F7D03_25225 [QEX71594.1]
  F7D03_25320 (WcaC) [QEX71612.1]
GT5
  F7D03_07660 (GlgA) [QEX68428.1]
GT8
  F7D03_08760 [QEX68630.1]
  F7D03_08775 (WaaO) [QEX68633.1]
  F7D03_08770 [QEX68632.1]
GT9
  F7D03_08790 (RfaQ) [QEX68636.1]
  F7D03_08745 (RfaC) [QEX68627.1]
  F7D03_08740 (RfaF) [QEX68626.1]
GT19
  F7D03_13860 (LpxB) [QEX69555.1]
GT20
  F7D03_24490 (OtsA) [QEX71469.1]
GT26
  F7D03_09725 (RffM) [QEX68805.1]
GT28
  F7D03_13405 (MurG) [QEX69468.1]
GT30
  F7D03_08795 [QEX68637.1]
GT35
  F7D03_07655 [QEX68427.1]
  F7D03_07590 (MalP) [QEX68416.1]
GT51
  F7D03_07475 (MrcA) [QEX68393.1]
  F7D03_06630 (MtgA) [QEX68239.1]
  F7D03_02600 (PbpC) [QEX67528.1]
  F7D03_13700 (MrcB) [QEX69525.1]
GT56
  F7D03_09715 (RffT) [QEX68803.1]
GT83
  F7D03_01365 (ArnT) [QEX67299.1]
GT119
  F7D03_16660 (MrdB) [QEX70066.1]
  F7D03_13400 (FtsW) [QEX69467.1]
GT120
  F7D03_09720 (WzyE) [QEX68804.1]
GT121
  F7D03_08750 [QEX68628.1]
GT124
  F7D03_25230 [QEX71595.1]
GTnc
  F7D03_16265 (NrfB) [QEX69995.1]
CE4+GH153
  F7D03_18760 (PgaB) [QEX70440.1]
CE8
  F7D03_17350 [QEX70179.1]
CE9
  F7D03_06250 (NagA) [QEX68167.1]
  F7D03_16865 (NagA) [QEX70097.1]
CE11
  F7D03_13435 (LpxC) [QEX69474.1]
CEnc
  F7D03_12470 [QEX69297.1]
CBM34+GH13
  F7D03_15270 (MalZ) [QEX69806.1]
CBM48+GH13
  F7D03_07675 (GlgB) [QEX68431.1]
  F7D03_07670 (GlgX) [QEX68430.1]
CBM50
  F7D03_03660 (NlpD) [QEX67715.1]
  F7D03_03245 (KbP) [QEX67637.1]
  F7D03_04315 [QEX67828.1]
  F7D03_24295 (MepM) [QEX71431.1]

Together, these records describe Escherichia coli RM9245.